Organism: Hypsibius exemplaris. Proteins placed by automatic annotation (unreviewed entries).

Sub-pathway: N-acetyl-alpha-D-glucosamine 1-phosphate from alpha-D-glucosamine 6-phosphate (route I)
Step 1 of 2: glucosamine-phosphate N-acetyltransferase (EC 2.3.1.4). Genes: BV898_09268 (A0A1W0WN26)
  D-glucosamine 6-phosphate + acetyl-CoA = N-acetyl-D-glucosamine 6-phosphate + CoA + H(+) [RHEA:10292]
Step 2 of 2: phosphoacetylglucosamine mutase (EC 5.4.2.3). Genes: BV898_00176 (A0A1W0XEY6)
  N-acetyl-alpha-D-glucosamine 1-phosphate = N-acetyl-D-glucosamine 6-phosphate [RHEA:23804]

Sub-pathway: alpha-D-glucosamine 6-phosphate from D-fructose 6-phosphate
Step 1 of 1: glutamine--fructose-6-phosphate transaminase (isomerizing) (EC 2.6.1.16). Genes: BV898_10623 (A0A1W0WJ43)
  D-fructose 6-phosphate + L-glutamine = D-glucosamine 6-phosphate + L-glutamate [RHEA:13237]

Pathway: UDP-N-acetyl-alpha-D-glucosamine biosynthesis (nucleotide-sugar biosynthesis) in Hypsibius exemplaris.
